Reactions with no subsystem in Paraburkholderia fungorum (part 3 of 4)
Subsystem of Paraburkholderia_fungorum_MAG_04_testmultiplegenomes (TheMEMOLab/SalmonMicrobialGenomeAtlas_SMGA), a genome-scale metabolic model of Paraburkholderia fungorum. It holds 346 reactions and 333 genes.

reaction | equation | compartment | EC | gene rule | PMID
anteisoheptadecanoyl CDPdiacylglycerol sn glycerol 3 phosphate 3 phosphatidyltransferase | Glycerol 3-phosphate + cdpdaihpdecg ⇌ CMP + pgpai17 | cytosol | 2.7.8.5 | Paraburkholderia_fungorum_MAG_04__testmultiplegenomes.RAST.CDS.4067 | -
anteisoheptadecanoyl Phosphatidylglycerophosphate phosphohydrolase | H2O + pgpai17 → H+ + Phosphate + pgai17 | cytosol | 3.1.3.27 | Paraburkholderia_fungorum_MAG_04__testmultiplegenomes.RAST.CDS.6018 | -
isotetradecanoyl CDPdiacylglycerol sn glycerol 3 phosphate 3 phosphatidyltransferase | Glycerol 3-phosphate + cdpditdecg ⇌ CMP + pgpi14 | cytosol | 2.7.8.5 | Paraburkholderia_fungorum_MAG_04__testmultiplegenomes.RAST.CDS.4067 | -
isotetradecanoyl Phosphatidylglycerophosphate phosphohydrolase | H2O + pgpi14 → H+ + Phosphate + pgi14 | cytosol | 3.1.3.27 | Paraburkholderia_fungorum_MAG_04__testmultiplegenomes.RAST.CDS.6018 | -
isopentadecanoyl CDPdiacylglycerol sn glycerol 3 phosphate 3 phosphatidyltransferase | Glycerol 3-phosphate + cdpdipdecg ⇌ CMP + pgpi15 | cytosol | 2.7.8.5 | Paraburkholderia_fungorum_MAG_04__testmultiplegenomes.RAST.CDS.4067 | -
isopentadecanoyl Phosphatidylglycerophosphate phosphohydrolase | H2O + pgpi15 → H+ + Phosphate + pgi15 | cytosol | 3.1.3.27 | Paraburkholderia_fungorum_MAG_04__testmultiplegenomes.RAST.CDS.6018 | -
anteisopentadecanoyl CDPdiacylglycerol sn glycerol 3 phosphate 3 phosphatidyltransferase | Glycerol 3-phosphate + cdpdaipdecg ⇌ CMP + pgpai15 | cytosol | 2.7.8.5 | Paraburkholderia_fungorum_MAG_04__testmultiplegenomes.RAST.CDS.4067 | -
anteisopentadecanoyl Phosphatidylglycerophosphate phosphohydrolase | H2O + pgpai15 → H+ + Phosphate + pgai15 | cytosol | 3.1.3.27 | Paraburkholderia_fungorum_MAG_04__testmultiplegenomes.RAST.CDS.6018 | -
isohexadecanoyl CDPdiacylglycerol sn glycerol 3 phosphate 3 phosphatidyltransferase | Glycerol 3-phosphate + cdpdihdecg ⇌ CMP + pgpi16 | cytosol | 2.7.8.5 | Paraburkholderia_fungorum_MAG_04__testmultiplegenomes.RAST.CDS.4067 | -
isohexadecanoyl Phosphatidylglycerophosphate phosphohydrolase | H2O + pgpi16 → H+ + Phosphate + pgi16 | cytosol | 3.1.3.27 | Paraburkholderia_fungorum_MAG_04__testmultiplegenomes.RAST.CDS.6018 | -
Phosphatidylserine syntase n C12 0 | L-Serine + CDP-1,2-didodecanoylglycerol → 2 H+ + CMP + Phosphatidylserine (didodecanoyl, n-C12:0) | cytosol | 2.7.8.8 | Paraburkholderia_fungorum_MAG_04__testmultiplegenomes.RAST.CDS.2850 | -
Phosphatidylserine decarboxylase n C12 0 | 2 H+ + Phosphatidylserine (didodecanoyl, n-C12:0) → CO2 + Phosphatidylethanolamine (didodecanoyl, n-C12:0) | cytosol | 4.1.1.65 | Paraburkholderia_fungorum_MAG_04__testmultiplegenomes.RAST.CDS.2851 | -
Phosphatidylserine syntase n C14 0 | L-Serine + CDP-1,2-ditetradecanoylglycerol → 2 H+ + CMP + Phosphatidylserine (ditetradecanoyl, n-C14:0) | cytosol | 2.7.8.8 | Paraburkholderia_fungorum_MAG_04__testmultiplegenomes.RAST.CDS.2850 | -
Phosphatidylserine decarboxylase n C14 0 | 2 H+ + Phosphatidylserine (ditetradecanoyl, n-C14:0) → CO2 + Phosphatidylethanolamine (ditetradecanoyl, n-C14:0) | cytosol | 4.1.1.65 | Paraburkholderia_fungorum_MAG_04__testmultiplegenomes.RAST.CDS.2851 | -
Phosphatidylserine syntase n C14 1 | L-Serine + CDP-1,2-ditetradec-7-enoylglycerol → 2 H+ + CMP + Phosphatidylserine (ditetradec-7-enoyl, n-C14:1) | cytosol | 2.7.8.8 | Paraburkholderia_fungorum_MAG_04__testmultiplegenomes.RAST.CDS.2850 | -
Phosphatidylserine decarboxylase n C14 1 | 2 H+ + Phosphatidylserine (ditetradec-7-enoyl, n-C14:1) → CO2 + Phosphatidylethanolamine (ditetradec-7-enoyl, n-C14:1) | cytosol | 4.1.1.65 | Paraburkholderia_fungorum_MAG_04__testmultiplegenomes.RAST.CDS.2851 | -
Phosphatidylserine syntase n C16 0 | L-Serine + CDP-1,2-dihexadecanoylglycerol → 2 H+ + CMP + Phosphatidylserine (dihexadecanoyl, n-C16:0) | cytosol | 2.7.8.8 | Paraburkholderia_fungorum_MAG_04__testmultiplegenomes.RAST.CDS.2850 | -
Phosphatidylserine decarboxylase n C16 0 | 2 H+ + Phosphatidylserine (dihexadecanoyl, n-C16:0) → CO2 + Phosphatidylethanolamine (dihexadecanoyl, n-C16:0) | cytosol | 4.1.1.65 | Paraburkholderia_fungorum_MAG_04__testmultiplegenomes.RAST.CDS.2851 | -
Phosphatidylserine syntase n C16 1 | L-Serine + CDP-1,2-dihexadec-9-enoylglycerol → 2 H+ + CMP + Phosphatidylserine (dihexadec-9-enoyl, n-C16:1) | cytosol | 2.7.8.8 | Paraburkholderia_fungorum_MAG_04__testmultiplegenomes.RAST.CDS.2850 | -
Phosphatidylserine decarboxylase n C16 1 | 2 H+ + Phosphatidylserine (dihexadec-9-enoyl, n-C16:1) → CO2 + Phosphatidylethanolamine (dihexadec-9enoyl, n-C16:1) | cytosol | 4.1.1.65 | Paraburkholderia_fungorum_MAG_04__testmultiplegenomes.RAST.CDS.2851 | -
Phosphatidylserine syntase n C18 0 | L-Serine + CDP-1,2-dioctadecanoylglycerol → 2 H+ + CMP + Phosphatidylserine (dioctadecanoyl, n-C18:0) | cytosol | 2.7.8.8 | Paraburkholderia_fungorum_MAG_04__testmultiplegenomes.RAST.CDS.2850 | -
Phosphatidylserine decarboxylase n C18 0 | 2 H+ + Phosphatidylserine (dioctadecanoyl, n-C18:0) → CO2 + Phosphatidylethanolamine (dioctadecanoyl, n-C18:0) | cytosol | 4.1.1.65 | Paraburkholderia_fungorum_MAG_04__testmultiplegenomes.RAST.CDS.2851 | -
Phosphatidylserine syntase n C18 1 | L-Serine + CDP-1,2-dioctadec-11-enoylglycerol → 2 H+ + CMP + Phosphatidylserine (dioctadec-11-enoyl, n-C18:1) | cytosol | 2.7.8.8 | Paraburkholderia_fungorum_MAG_04__testmultiplegenomes.RAST.CDS.2850 | -
Phosphatidylserine decarboxylase n C18 1 | 2 H+ + Phosphatidylserine (dioctadec-11-enoyl, n-C18:1) → CO2 + Phosphatidylethanolamine (dioctadec-11-enoyl, n-C18:1) | cytosol | 4.1.1.65 | Paraburkholderia_fungorum_MAG_04__testmultiplegenomes.RAST.CDS.2851 | -
isoheptadecanoyl CDPdiacylglycerol serine O phosphatidyltransferase | L-Serine + cdpdihpdecg → 2 H+ + CMP + psi17 | cytosol | 2.7.8.8 | Paraburkholderia_fungorum_MAG_04__testmultiplegenomes.RAST.CDS.2850 | -
isoheptadecanoyl phosphatidylserine decarboxylase | 2 H+ + psi17 → CO2 + pei17 | cytosol | 4.1.1.65 | Paraburkholderia_fungorum_MAG_04__testmultiplegenomes.RAST.CDS.2851 | -
anteisoheptadecanoyl CDPdiacylglycerol serine O phosphatidyltransferase | L-Serine + cdpdaihpdecg → 2 H+ + CMP + psai17 | cytosol | 2.7.8.8 | Paraburkholderia_fungorum_MAG_04__testmultiplegenomes.RAST.CDS.2850 | -
anteisoheptadecanoyl phosphatidylserine decarboxylase | 2 H+ + psai17 → CO2 + peai17 | cytosol | 4.1.1.65 | Paraburkholderia_fungorum_MAG_04__testmultiplegenomes.RAST.CDS.2851 | -
isotetradecanoyl CDPdiacylglycerol serine O phosphatidyltransferase | L-Serine + cdpditdecg → 2 H+ + CMP + psi14 | cytosol | 2.7.8.8 | Paraburkholderia_fungorum_MAG_04__testmultiplegenomes.RAST.CDS.2850 | -
isotetradecanoyl phosphatidylserine decarboxylase | 2 H+ + psi14 → CO2 + pei14 | cytosol | 4.1.1.65 | Paraburkholderia_fungorum_MAG_04__testmultiplegenomes.RAST.CDS.2851 | -
isopentadecanoyl CDPdiacylglycerol serine O phosphatidyltransferase | L-Serine + cdpdipdecg → 2 H+ + CMP + psi15 | cytosol | 2.7.8.8 | Paraburkholderia_fungorum_MAG_04__testmultiplegenomes.RAST.CDS.2850 | -
isopentadecanoyl phosphatidylserine decarboxylase | 2 H+ + psi15 → CO2 + pei15 | cytosol | 4.1.1.65 | Paraburkholderia_fungorum_MAG_04__testmultiplegenomes.RAST.CDS.2851 | -
anteisopentadecanoyl CDPdiacylglycerol serine O phosphatidyltransferase | L-Serine + cdpdaipdecg → 2 H+ + CMP + psai15 | cytosol | 2.7.8.8 | Paraburkholderia_fungorum_MAG_04__testmultiplegenomes.RAST.CDS.2850 | -
anteisopentadecanoyl phosphatidylserine decarboxylase | 2 H+ + psai15 → CO2 + peai15 | cytosol | 4.1.1.65 | Paraburkholderia_fungorum_MAG_04__testmultiplegenomes.RAST.CDS.2851 | -
isohexadecanoyl CDPdiacylglycerol serine O phosphatidyltransferase | L-Serine + cdpdihdecg → 2 H+ + CMP + psi16 | cytosol | 2.7.8.8 | Paraburkholderia_fungorum_MAG_04__testmultiplegenomes.RAST.CDS.2850 | -
isohexadecanoyl phosphatidylserine decarboxylase | 2 H+ + psi16 → CO2 + pei16 | cytosol | 4.1.1.65 | Paraburkholderia_fungorum_MAG_04__testmultiplegenomes.RAST.CDS.2851 | -
acyl CoA dehydrogenase hexadecanoyl CoA | H+ + NADH + Trans-Hexadec-2-enoyl-CoA → NAD+ + Palmitoyl-CoA (n-C16:0CoA) | cytosol | - | Paraburkholderia_fungorum_MAG_04__testmultiplegenomes.RAST.CDS.5477 | -
RXN0 6973c | O2 + Taurine + Reduced FMN → H2O + H+ + FMN + Sulfite + Aminoacetaldehyde | cytosol | 1.14.14.5 | Paraburkholderia_fungorum_MAG_04__testmultiplegenomes.RAST.CDS.6789 | -
aldehyde dehydrogenase aminoacetaldehyde NAD | H2O + NAD+ + Aminoacetaldehyde → 2 H+ + NADH + Glycine | cytosol | - | Paraburkholderia_fungorum_MAG_04__testmultiplegenomes.RAST.CDS.5446 or Paraburkholderia_fungorum_MAG_04__testmultiplegenomes.RAST.CDS.2964 or Paraburkholderia_fungorum_MAG_04__testmultiplegenomes.RAST.CDS.2532 or Paraburkholderia_fungorum_MAG_04__testmultiplegenomes.RAST.CDS.2674 or Paraburkholderia_fungorum_MAG_04__testmultiplegenomes.RAST.CDS.1396 or Paraburkholderia_fungorum_MAG_04__testmultiplegenomes.RAST.CDS.6506 or Paraburkholderia_fungorum_MAG_04__testmultiplegenomes.RAST.CDS.6636 or Paraburkholderia_fungorum_MAG_04__testmultiplegenomes.RAST.CDS.8341 or Paraburkholderia_fungorum_MAG_04__testmultiplegenomes.RAST.CDS.9377 or Paraburkholderia_fungorum_MAG_04__testmultiplegenomes.RAST.CDS.3885 or Paraburkholderia_fungorum_MAG_04__testmultiplegenomes.RAST.CDS.6695 or Paraburkholderia_fungorum_MAG_04__testmultiplegenomes.RAST.CDS.8595 or Paraburkholderia_fungorum_MAG_04__testmultiplegenomes.RAST.CDS.4759 or Paraburkholderia_fungorum_MAG_04__testmultiplegenomes.RAST.CDS.6962 or Paraburkholderia_fungorum_MAG_04__testmultiplegenomes.RAST.CDS.6901 or Paraburkholderia_fungorum_MAG_04__testmultiplegenomes.RAST.CDS.4758 or Paraburkholderia_fungorum_MAG_04__testmultiplegenomes.RAST.CDS.8230 or Paraburkholderia_fungorum_MAG_04__testmultiplegenomes.RAST.CDS.8610 or Paraburkholderia_fungorum_MAG_04__testmultiplegenomes.RAST.CDS.5557 or Paraburkholderia_fungorum_MAG_04__testmultiplegenomes.RAST.CDS.8922 | -
methionyl aminopeptidase | H2O + L glycinylglutamate ⇌ L-Glutamate + Glycine | cytosol | - | (Paraburkholderia_fungorum_MAG_04__testmultiplegenomes.RAST.CDS.2937 or Paraburkholderia_fungorum_MAG_04__testmultiplegenomes.RAST.CDS.7532) or Paraburkholderia_fungorum_MAG_04__testmultiplegenomes.RAST.CDS.8820 or Paraburkholderia_fungorum_MAG_04__testmultiplegenomes.RAST.CDS.5846 or Paraburkholderia_fungorum_MAG_04__testmultiplegenomes.RAST.CDS.4851 or Paraburkholderia_fungorum_MAG_04__testmultiplegenomes.RAST.CDS.2870 or Paraburkholderia_fungorum_MAG_04__testmultiplegenomes.RAST.CDS.8820 | -
10 Formyltetrahydrofolate L glutamate ligase ADP forming | ATP + L-Glutamate + 10-Formyltetrahydrofolate → H+ + ADP + Phosphate + 10-Formyltetrahydrofolyl L-glutamate | cytosol | 6.3.2.12, 6.3.2.17 | (Paraburkholderia_fungorum_MAG_04__testmultiplegenomes.RAST.CDS.9091 or Paraburkholderia_fungorum_MAG_04__testmultiplegenomes.RAST.CDS.2015) and (Paraburkholderia_fungorum_MAG_04__testmultiplegenomes.RAST.CDS.2015 or Paraburkholderia_fungorum_MAG_04__testmultiplegenomes.RAST.CDS.9091) | -
gamma glutamyltranspeptidase family protein | H+ + L-Glutamate + L-3-Cyanoalanine → H2O + CO2 + Gamma-Glutamyl-3-aminopropiononitrile | cytosol | 2.3.2.2 | Paraburkholderia_fungorum_MAG_04__testmultiplegenomes.RAST.CDS.5041 or Paraburkholderia_fungorum_MAG_04__testmultiplegenomes.RAST.CDS.5926 or Paraburkholderia_fungorum_MAG_04__testmultiplegenomes.RAST.CDS.766 or Paraburkholderia_fungorum_MAG_04__testmultiplegenomes.RAST.CDS.4131 or Paraburkholderia_fungorum_MAG_04__testmultiplegenomes.RAST.CDS.2049 | -
methionyl aminopeptidase | H2O + alaglu ⇌ L-Glutamate + L-Alanine | cytosol | - | (Paraburkholderia_fungorum_MAG_04__testmultiplegenomes.RAST.CDS.7532 or Paraburkholderia_fungorum_MAG_04__testmultiplegenomes.RAST.CDS.2937) or Paraburkholderia_fungorum_MAG_04__testmultiplegenomes.RAST.CDS.8820 or Paraburkholderia_fungorum_MAG_04__testmultiplegenomes.RAST.CDS.5846 or Paraburkholderia_fungorum_MAG_04__testmultiplegenomes.RAST.CDS.4851 or Paraburkholderia_fungorum_MAG_04__testmultiplegenomes.RAST.CDS.2870 or Paraburkholderia_fungorum_MAG_04__testmultiplegenomes.RAST.CDS.8820 | -
RXN0 6975c | H2O + alaasp ⇌ L-Alanine + L-Aspartate | cytosol | 3.4.13.18 | (Paraburkholderia_fungorum_MAG_04__testmultiplegenomes.RAST.CDS.2937 or Paraburkholderia_fungorum_MAG_04__testmultiplegenomes.RAST.CDS.7532) or Paraburkholderia_fungorum_MAG_04__testmultiplegenomes.RAST.CDS.8820 or Paraburkholderia_fungorum_MAG_04__testmultiplegenomes.RAST.CDS.5846 or Paraburkholderia_fungorum_MAG_04__testmultiplegenomes.RAST.CDS.4851 or Paraburkholderia_fungorum_MAG_04__testmultiplegenomes.RAST.CDS.2870 or Paraburkholderia_fungorum_MAG_04__testmultiplegenomes.RAST.CDS.8820 | -
methionyl aminopeptidase | H2O + H+ + metala ⇌ L-Methionine + L-Alanine | cytosol | - | (Paraburkholderia_fungorum_MAG_04__testmultiplegenomes.RAST.CDS.2937 or Paraburkholderia_fungorum_MAG_04__testmultiplegenomes.RAST.CDS.7532) or Paraburkholderia_fungorum_MAG_04__testmultiplegenomes.RAST.CDS.8820 or Paraburkholderia_fungorum_MAG_04__testmultiplegenomes.RAST.CDS.5846 or Paraburkholderia_fungorum_MAG_04__testmultiplegenomes.RAST.CDS.4851 or Paraburkholderia_fungorum_MAG_04__testmultiplegenomes.RAST.CDS.2870 or Paraburkholderia_fungorum_MAG_04__testmultiplegenomes.RAST.CDS.8820 | -
RXN0 6976c | H2O + alagln ⇌ L-Glutamine + L-Alanine | cytosol | 3.4.13.18 | (Paraburkholderia_fungorum_MAG_04__testmultiplegenomes.RAST.CDS.2937 or Paraburkholderia_fungorum_MAG_04__testmultiplegenomes.RAST.CDS.7532) or Paraburkholderia_fungorum_MAG_04__testmultiplegenomes.RAST.CDS.8820 or Paraburkholderia_fungorum_MAG_04__testmultiplegenomes.RAST.CDS.5846 or Paraburkholderia_fungorum_MAG_04__testmultiplegenomes.RAST.CDS.4851 or Paraburkholderia_fungorum_MAG_04__testmultiplegenomes.RAST.CDS.2870 or Paraburkholderia_fungorum_MAG_04__testmultiplegenomes.RAST.CDS.8820 | -
RXN0 6977c | H2O + L-alanylglycine ⇌ L-Alanine + Glycine | cytosol | 3.4.13.18 | (Paraburkholderia_fungorum_MAG_04__testmultiplegenomes.RAST.CDS.2937 or Paraburkholderia_fungorum_MAG_04__testmultiplegenomes.RAST.CDS.7532) or Paraburkholderia_fungorum_MAG_04__testmultiplegenomes.RAST.CDS.8820 or Paraburkholderia_fungorum_MAG_04__testmultiplegenomes.RAST.CDS.5846 or Paraburkholderia_fungorum_MAG_04__testmultiplegenomes.RAST.CDS.4851 or Paraburkholderia_fungorum_MAG_04__testmultiplegenomes.RAST.CDS.2870 or Paraburkholderia_fungorum_MAG_04__testmultiplegenomes.RAST.CDS.8820 | -
RXN0 6978c | H2O + L alaninylhistidine ⇌ L-Alanine + L-Histidine | cytosol | 3.4.13.18 | (Paraburkholderia_fungorum_MAG_04__testmultiplegenomes.RAST.CDS.2937 or Paraburkholderia_fungorum_MAG_04__testmultiplegenomes.RAST.CDS.7532) or Paraburkholderia_fungorum_MAG_04__testmultiplegenomes.RAST.CDS.8820 or Paraburkholderia_fungorum_MAG_04__testmultiplegenomes.RAST.CDS.5846 or Paraburkholderia_fungorum_MAG_04__testmultiplegenomes.RAST.CDS.4851 or Paraburkholderia_fungorum_MAG_04__testmultiplegenomes.RAST.CDS.2870 or Paraburkholderia_fungorum_MAG_04__testmultiplegenomes.RAST.CDS.8820 | -
methionyl aminopeptidase | H2O + L alaninylthreonine ⇌ L-Alanine + L-Threonine | cytosol | - | (Paraburkholderia_fungorum_MAG_04__testmultiplegenomes.RAST.CDS.2937 or Paraburkholderia_fungorum_MAG_04__testmultiplegenomes.RAST.CDS.7532) or Paraburkholderia_fungorum_MAG_04__testmultiplegenomes.RAST.CDS.8820 or Paraburkholderia_fungorum_MAG_04__testmultiplegenomes.RAST.CDS.5846 or Paraburkholderia_fungorum_MAG_04__testmultiplegenomes.RAST.CDS.4851 or Paraburkholderia_fungorum_MAG_04__testmultiplegenomes.RAST.CDS.2870 or Paraburkholderia_fungorum_MAG_04__testmultiplegenomes.RAST.CDS.8820 | -
RXN0 6974c | H2O + L Glycinylmethionine ⇌ L-Methionine + Glycine | cytosol | 3.4.13.18 | (Paraburkholderia_fungorum_MAG_04__testmultiplegenomes.RAST.CDS.2937 or Paraburkholderia_fungorum_MAG_04__testmultiplegenomes.RAST.CDS.7532) or Paraburkholderia_fungorum_MAG_04__testmultiplegenomes.RAST.CDS.8820 or Paraburkholderia_fungorum_MAG_04__testmultiplegenomes.RAST.CDS.5846 or Paraburkholderia_fungorum_MAG_04__testmultiplegenomes.RAST.CDS.4851 or Paraburkholderia_fungorum_MAG_04__testmultiplegenomes.RAST.CDS.2870 or Paraburkholderia_fungorum_MAG_04__testmultiplegenomes.RAST.CDS.8820 | -
RXN0 6987c | H2O + glyasp ⇌ L-Aspartate + Glycine | cytosol | 3.4.13.18 | (Paraburkholderia_fungorum_MAG_04__testmultiplegenomes.RAST.CDS.2937 or Paraburkholderia_fungorum_MAG_04__testmultiplegenomes.RAST.CDS.7532) or Paraburkholderia_fungorum_MAG_04__testmultiplegenomes.RAST.CDS.8820 or Paraburkholderia_fungorum_MAG_04__testmultiplegenomes.RAST.CDS.5846 or Paraburkholderia_fungorum_MAG_04__testmultiplegenomes.RAST.CDS.4851 or Paraburkholderia_fungorum_MAG_04__testmultiplegenomes.RAST.CDS.2870 or Paraburkholderia_fungorum_MAG_04__testmultiplegenomes.RAST.CDS.8820 | -
methionyl aminopeptidase | H2O + glyasn ⇌ Glycine + L-Asparagine | cytosol | - | (Paraburkholderia_fungorum_MAG_04__testmultiplegenomes.RAST.CDS.2937 or Paraburkholderia_fungorum_MAG_04__testmultiplegenomes.RAST.CDS.7532) or Paraburkholderia_fungorum_MAG_04__testmultiplegenomes.RAST.CDS.8820 or Paraburkholderia_fungorum_MAG_04__testmultiplegenomes.RAST.CDS.5846 or Paraburkholderia_fungorum_MAG_04__testmultiplegenomes.RAST.CDS.4851 or Paraburkholderia_fungorum_MAG_04__testmultiplegenomes.RAST.CDS.2870 or Paraburkholderia_fungorum_MAG_04__testmultiplegenomes.RAST.CDS.8820 | -
RXN0 6983c | H2O + L glycinylglutamine ⇌ L-Glutamine + Glycine | cytosol | 3.4.13.18 | (Paraburkholderia_fungorum_MAG_04__testmultiplegenomes.RAST.CDS.2937 or Paraburkholderia_fungorum_MAG_04__testmultiplegenomes.RAST.CDS.7532) or Paraburkholderia_fungorum_MAG_04__testmultiplegenomes.RAST.CDS.8820 or Paraburkholderia_fungorum_MAG_04__testmultiplegenomes.RAST.CDS.5846 or Paraburkholderia_fungorum_MAG_04__testmultiplegenomes.RAST.CDS.4851 or Paraburkholderia_fungorum_MAG_04__testmultiplegenomes.RAST.CDS.2870 or Paraburkholderia_fungorum_MAG_04__testmultiplegenomes.RAST.CDS.8820 | -
Gly Cys aminopeptidase | H2O + glycys ⇌ Glycine + L-Cysteine | cytosol | 3.4.11.2 | (Paraburkholderia_fungorum_MAG_04__testmultiplegenomes.RAST.CDS.7532 or Paraburkholderia_fungorum_MAG_04__testmultiplegenomes.RAST.CDS.2937) or Paraburkholderia_fungorum_MAG_04__testmultiplegenomes.RAST.CDS.8820 or Paraburkholderia_fungorum_MAG_04__testmultiplegenomes.RAST.CDS.5846 or Paraburkholderia_fungorum_MAG_04__testmultiplegenomes.RAST.CDS.4851 or Paraburkholderia_fungorum_MAG_04__testmultiplegenomes.RAST.CDS.2870 or Paraburkholderia_fungorum_MAG_04__testmultiplegenomes.RAST.CDS.8820 | -
Gly Leu aminopeptidase | H2O + Glycylleucine ⇌ Glycine + L-Leucine | cytosol | 3.4.11.2 | (Paraburkholderia_fungorum_MAG_04__testmultiplegenomes.RAST.CDS.7532 or Paraburkholderia_fungorum_MAG_04__testmultiplegenomes.RAST.CDS.2937) or Paraburkholderia_fungorum_MAG_04__testmultiplegenomes.RAST.CDS.8820 or Paraburkholderia_fungorum_MAG_04__testmultiplegenomes.RAST.CDS.5846 or Paraburkholderia_fungorum_MAG_04__testmultiplegenomes.RAST.CDS.4851 or Paraburkholderia_fungorum_MAG_04__testmultiplegenomes.RAST.CDS.2870 or Paraburkholderia_fungorum_MAG_04__testmultiplegenomes.RAST.CDS.8820 | -
Gly Phe aminopeptidase | H2O + Glycylphenylalanine ⇌ Glycine + L-Phenylalanine | cytosol | 3.4.11.2 | (Paraburkholderia_fungorum_MAG_04__testmultiplegenomes.RAST.CDS.2937 or Paraburkholderia_fungorum_MAG_04__testmultiplegenomes.RAST.CDS.7532) or Paraburkholderia_fungorum_MAG_04__testmultiplegenomes.RAST.CDS.8820 or Paraburkholderia_fungorum_MAG_04__testmultiplegenomes.RAST.CDS.5846 or Paraburkholderia_fungorum_MAG_04__testmultiplegenomes.RAST.CDS.4851 or Paraburkholderia_fungorum_MAG_04__testmultiplegenomes.RAST.CDS.2870 or Paraburkholderia_fungorum_MAG_04__testmultiplegenomes.RAST.CDS.8820 | -
Gly Try aminopeptidase | H2O + glytyr ⇌ Glycine + L-Tyrosine | cytosol | 3.4.11.2 | (Paraburkholderia_fungorum_MAG_04__testmultiplegenomes.RAST.CDS.7532 or Paraburkholderia_fungorum_MAG_04__testmultiplegenomes.RAST.CDS.2937) or Paraburkholderia_fungorum_MAG_04__testmultiplegenomes.RAST.CDS.8820 or Paraburkholderia_fungorum_MAG_04__testmultiplegenomes.RAST.CDS.5846 or Paraburkholderia_fungorum_MAG_04__testmultiplegenomes.RAST.CDS.4851 or Paraburkholderia_fungorum_MAG_04__testmultiplegenomes.RAST.CDS.2870 or Paraburkholderia_fungorum_MAG_04__testmultiplegenomes.RAST.CDS.8820 | -
L phenylalanine tetrahydrobiopterin oxygen oxidoreductase4 hydroxylating | O2 + L-Phenylalanine + Tetrahydrobiopterin → L-Tyrosine + Tetrahydrobiopterin-4a-carbinolamine | cytosol | 1.14.16.1 | Paraburkholderia_fungorum_MAG_04__testmultiplegenomes.RAST.CDS.5516 | -
4a hydroxytetrahydrobiopterin hydro lyase | Tetrahydrobiopterin-4a-carbinolamine ⇌ H2O + 6,7-Dihydrobiopterin | cytosol | 4.2.1.96 | Paraburkholderia_fungorum_MAG_04__testmultiplegenomes.RAST.CDS.5517 | -
L methionine thioredoxin disulfide S oxidoreductase L methionine R S oxide forming | H2O + L-Methionine + Oxidized thioredoxin ⇌ Reduced thioredoxin + L-methionine-R-sulfoxide | cytosol | 1.8.4.14 | Paraburkholderia_fungorum_MAG_04__testmultiplegenomes.RAST.CDS.247 | -
AMP sulfite thioredoxin disulfide oxidoreductaseadenosine 5 phosphosulfate forming | Adenosine 5'-phosphosulfate + Reduced thioredoxin → H+ + AMP + Sulfite + Oxidized thioredoxin | cytosol | 1.8.4.10 | Paraburkholderia_fungorum_MAG_04__testmultiplegenomes.RAST.CDS.7978 | -
phosphoadenylyl sulfate reductase glutaredoxin | 3'-Phosphoadenylyl sulfate + grxr ⇌ H+ + Sulfite + Adenosine 3',5'-bisphosphate + grxo | cytosol | 1.8.4.8 | Paraburkholderia_fungorum_MAG_04__testmultiplegenomes.RAST.CDS.6364 | -
ribonucleoside diphosphate reductase GDP glutaredoxin | GDP + grxr ⇌ H2O + DGDP + grxo | cytosol | - | Paraburkholderia_fungorum_MAG_04__testmultiplegenomes.RAST.CDS.6364 | -
ribonucleoside diphosphate reductase UDP glutaredoxin | UDP + grxr ⇌ H2O + DUDP + grxo | cytosol | - | Paraburkholderia_fungorum_MAG_04__testmultiplegenomes.RAST.CDS.6364 | -
peptide methionine thioredoxin disulfide S oxidoreductase | H2O + Oxidized thioredoxin + peptmet_L ⇌ Reduced thioredoxin + peptmetox_L | cytosol | 1.8.4.12 | Paraburkholderia_fungorum_MAG_04__testmultiplegenomes.RAST.CDS.2612 or Paraburkholderia_fungorum_MAG_04__testmultiplegenomes.RAST.CDS.4480 | -
hydrogen peroxide reductase thioredoxin | Hydrogen peroxide + Reduced thioredoxin → 2 H2O + Oxidized thioredoxin | cytosol | 1.11.1.- | Paraburkholderia_fungorum_MAG_04__testmultiplegenomes.RAST.CDS.1286 | -
protein dithiol NADP plus oxidoreductase | NADP+ + prodthl ⇌ H+ + NADPH + prodslfd | cytosol | 1.8.1.8 | Paraburkholderia_fungorum_MAG_04__testmultiplegenomes.RAST.CDS.9291 or Paraburkholderia_fungorum_MAG_04__testmultiplegenomes.RAST.CDS.6154 or Paraburkholderia_fungorum_MAG_04__testmultiplegenomes.RAST.CDS.3349 or Paraburkholderia_fungorum_MAG_04__testmultiplegenomes.RAST.CDS.4237 or Paraburkholderia_fungorum_MAG_04__testmultiplegenomes.RAST.CDS.4649 | -
3 hydroxyacyl acyl carrier protein dehydratase n C12 1 | (R)-3-hydroxy-cis-dodec-5-enoyl-[acyl-carrier protein] ⇌ H2O + Trans-3-cis-5-dodecenoyl-[acyl-carrier protein] | cytosol | 4.2.1.61 | Paraburkholderia_fungorum_MAG_04__testmultiplegenomes.RAST.CDS.7544 | -
3 hydroxyacyl acyl carrier protein dehydratase n C14 1 | (R)-3-hydroxy-cis-myristol-7-eoyl-[acyl-carrier protein] ⇌ H2O + Trans-3-cis-7-myristoleoyl-[acyl-carrier protein] | cytosol | 4.2.1.61 | Paraburkholderia_fungorum_MAG_04__testmultiplegenomes.RAST.CDS.7544 | -
N Acetyl D glucosamineanhydrousN Acetylmuramyl tripeptide amidase periplasm | H2O + N-Acetyl-D-glucosamine(anhydrous)N-Acetylmuramyl-tripeptide ⇌ L-alanine-D-glutamate-meso-2,6-diaminoheptanedioate + N-Acetyl-D-glucosamine(anhydrous)N-Acetylmuramic acid | cytosol | - | Paraburkholderia_fungorum_MAG_04__testmultiplegenomes.RAST.CDS.594 or Paraburkholderia_fungorum_MAG_04__testmultiplegenomes.RAST.CDS.8720 | -
anhydrous N Acetylmuramyl tripeptide amidase | H2O + 1,6-anhydrous-N-Acetylmuramyl-tripeptide ⇌ L-alanine-D-glutamate-meso-2,6-diaminoheptanedioate + 1,6-anhydrous-N-Acetylmuramate | cytosol | - | Paraburkholderia_fungorum_MAG_04__testmultiplegenomes.RAST.CDS.594 or Paraburkholderia_fungorum_MAG_04__testmultiplegenomes.RAST.CDS.8720 | -
anhydrous N Acetylmuramyl tetrapeptide amidase | H2O + 1,6-anhydrous-N-Acetylmuramyl-tetrapeptide ⇌ 1,6-anhydrous-N-Acetylmuramate + L-alanine-D-glutamate-meso-2,6-diaminoheptanedioate-D-alanine | cytosol | - | Paraburkholderia_fungorum_MAG_04__testmultiplegenomes.RAST.CDS.594 or Paraburkholderia_fungorum_MAG_04__testmultiplegenomes.RAST.CDS.8720 | -
UDP N acetylmuramate L alanyl gamma D glutamyl meso diaminopimelate D alanine ligase | ATP + UDP-N-acetylmuramate + L-alanine-D-glutamate-meso-2,6-diaminoheptanedioate-D-alanine → H+ + ADP + Phosphate + UDP-N-acetylmuramoyl-L-alanyl-D-gamma-glutamyl-meso-2,6-diaminopimelate-D-alanine | cytosol | - | Paraburkholderia_fungorum_MAG_04__testmultiplegenomes.RAST.CDS.612 | -
UDP N acetylmuramoyl L alanyl D gamma glutamyl meso 2 6 diaminopimelate D alanine L D carboxypeptidase | H2O + UDP-N-acetylmuramoyl-L-alanyl-D-gamma-glutamyl-meso-2,6-diaminopimelate-D-alanine ⇌ D-Alanine + UDP-N-acetylmuramoyl-L-alanyl-D-gamma-glutamyl-meso-2,6-diaminopimelate | cytosol | - | Paraburkholderia_fungorum_MAG_04__testmultiplegenomes.RAST.CDS.7696 | -
murein D D carboxypeptidase murein5px4p periplasm | H2O + Two disacharide linked murein units, pentapeptide crosslinked tetrapeptide (A2pm->D-ala) (middle of chain) ⇌ D-Alanine + Two disacharide linked murein units, tetrapeptide corsslinked tetrapeptide (A2pm->D-ala) (middle of chain) | cytosol | 3.4.16.4 | Paraburkholderia_fungorum_MAG_04__testmultiplegenomes.RAST.CDS.6404 or Paraburkholderia_fungorum_MAG_04__testmultiplegenomes.RAST.CDS.8650 | -
murein D D carboxypeptidase murein5p4p periplasm | H2O + Two linked disacharide pentapeptide and tetrapeptide murein units (uncrosslinked, middle of chain) ⇌ D-Alanine + Two linked disacharide tetrapeptide murein units (uncrosslinked, middle of chain) | cytosol | 3.4.16.4 | Paraburkholderia_fungorum_MAG_04__testmultiplegenomes.RAST.CDS.6404 or Paraburkholderia_fungorum_MAG_04__testmultiplegenomes.RAST.CDS.8650 | -
D alanine polyphosphoribitol ligase | 45 ATP + 45 D-Alanine + prl45tca → 90 H+ + 45 Diphosphate + 45 AMP + prl45tcaala | cytosol | 6.1.1.13 | Paraburkholderia_fungorum_MAG_04__testmultiplegenomes.RAST.CDS.6627 | -
1 6 anhydrous N Acetylmuramate kinase | ATP + H2O + 1,6-anhydrous-N-Acetylmuramate → ADP + N-acetylmuramate 6-phosphate | cytosol | - | Paraburkholderia_fungorum_MAG_04__testmultiplegenomes.RAST.CDS.5964 | -
1 tetradecanoyl sn glycerol 3 phosphate O acyltransferase n C14 0 | H+ + Myristoyl-ACP (n-C14:0ACP) + 1-tetradecanoyl-sn-glycerol 3-phosphate → ACP + 1,2-ditetradecanoyl-sn-glycerol 3-phosphate | cytosol | 2.3.1.51 | Paraburkholderia_fungorum_MAG_04__testmultiplegenomes.RAST.CDS.7282 | -
CDP diacylglycerol synthetase n C14 0 | CTP + 1,2-ditetradecanoyl-sn-glycerol 3-phosphate → H+ + Diphosphate + CDP-1,2-ditetradecanoylglycerol | cytosol | 2.7.7.41 | Paraburkholderia_fungorum_MAG_04__testmultiplegenomes.RAST.CDS.7538 | -
CDP Diacylglycerol pyrophostatase n C14 0 | H2O + CDP-1,2-ditetradecanoylglycerol → H+ + CMP + 1,2-ditetradecanoyl-sn-glycerol 3-phosphate | cytosol | 3.6.1.26 | Paraburkholderia_fungorum_MAG_04__testmultiplegenomes.RAST.CDS.3320 | -
1 octadec 7 enoyl sn glycerol 3 phosphate O acyltransferase n C18 1 | H+ + 1-octadec-11-enoyl-sn-glycerol 3-phosphate + Cis-octadec-11-enoyl-[acyl-carrier protein] (n-C18:1) → ACP + 1,2-dioctadec-11-enoyl-sn-glycerol 3-phosphate | cytosol | 2.3.1.51 | Paraburkholderia_fungorum_MAG_04__testmultiplegenomes.RAST.CDS.7282 | -
diacylglycerol kinase n C18 1 | ATP + 1,2-Diacyl-sn-glycerol (dioctadec-11-enoyl, n-C18:1) ⇌ ADP + 1,2-dioctadec-11-enoyl-sn-glycerol 3-phosphate | cytosol | 2.7.1.107 | Paraburkholderia_fungorum_MAG_04__testmultiplegenomes.RAST.CDS.2862 | -
CDP diacylglycerol synthetase n C18 1 | CTP + 1,2-dioctadec-11-enoyl-sn-glycerol 3-phosphate → H+ + Diphosphate + CDP-1,2-dioctadec-11-enoylglycerol | cytosol | 2.7.7.41 | Paraburkholderia_fungorum_MAG_04__testmultiplegenomes.RAST.CDS.7538 | -
CDP Diacylglycerol pyrophostatase n C18 1 | H2O + CDP-1,2-dioctadec-11-enoylglycerol → H+ + CMP + 1,2-dioctadec-11-enoyl-sn-glycerol 3-phosphate | cytosol | 3.6.1.26 | Paraburkholderia_fungorum_MAG_04__testmultiplegenomes.RAST.CDS.3320 | -
4 amino 2 methyl 5 phosphomethylpyrimidine synthetase | H2O + NAD+ + 5-amino-1-(5-phospho-D-ribosyl)imidazole ⇌ 4 H+ + NADH + 2 Formate + 4-Amino-2-methyl-5-phosphomethylpyrimidine | cytosol | - | Paraburkholderia_fungorum_MAG_04__testmultiplegenomes.RAST.CDS.2347 | -
P1 P5 bis5 adenosylpentaphosphate nucleotidohydrolase ATP forming | H2O + P1,P5-Bis(5'-adenosyl) pentaphosphate ⇌ ATP + ADP | cytosol | 3.6.1.61 | Paraburkholderia_fungorum_MAG_04__testmultiplegenomes.RAST.CDS.7283 | -
L allo threonine dehydrogenase | NADP+ + L-Allo-threonine ⇌ H+ + NADPH + L-2-Amino-3-oxobutanoate | cytosol | - | Paraburkholderia_fungorum_MAG_04__testmultiplegenomes.RAST.CDS.4175 | -
diacylglycerol kinase n C12 0 | ATP + 1,2-Diacyl-sn-glycerol (didodecanoyl, n-C12:0) → ADP + 1,2-didodecanoyl-sn-glycerol 3-phosphate | cytosol | 2.7.1.107 | Paraburkholderia_fungorum_MAG_04__testmultiplegenomes.RAST.CDS.2862 | -
CDP diacylglycerol synthetase n C12 0 | CTP + 1,2-didodecanoyl-sn-glycerol 3-phosphate → H+ + Diphosphate + CDP-1,2-didodecanoylglycerol | cytosol | 2.7.7.41 | Paraburkholderia_fungorum_MAG_04__testmultiplegenomes.RAST.CDS.7538 | -
CDP Diacylglycerol pyrophostatase n C12 0 | H2O + CDP-1,2-didodecanoylglycerol → H+ + CMP + 1,2-didodecanoyl-sn-glycerol 3-phosphate | cytosol | 3.6.1.26 | Paraburkholderia_fungorum_MAG_04__testmultiplegenomes.RAST.CDS.3320 | -
diacylglycerol kinase n C14 0 | ATP + 1,2-Diacyl-sn-glycerol (ditetradecanoyl, n-C14:0) → ADP + 1,2-ditetradecanoyl-sn-glycerol 3-phosphate | cytosol | 2.7.1.107 | Paraburkholderia_fungorum_MAG_04__testmultiplegenomes.RAST.CDS.2862 | -